A KEGG organism pathway
Organism: Luteolibacter sp. LG18 (Prokaryotes > Bacteria > Verrucomicrobiota > Luteolibacter)
Derived from the reference map by orthology, which does not show that the pathway is active here.

Reactions
  L-Methionine => S-Adenosyl-L-methionine. Orthophosphate + Diphosphate + S-Adenosyl-L-methionine <=> ATP + L-Methionine + H2O (R00177, EC 2.5.1.6). Catalysed by S-adenosylmethionine synthetase: metK (llg_45810).
  cis-beta-D-Glucosyl-2-hydroxycinnamate => cis-2-Hydroxycinnamate. cis-beta-D-Glucosyl-2-hydroxycinnamate + H2O <=> cis-2-Hydroxycinnamate + D-Glucose (R04998, EC 3.2.1.21). Catalysed by beta-glucosidase: bglB (llg_20850).

The pathway described above: Biosynthesis of various plant secondary metabolites - Luteolibacter sp. LG18
KEGG pathway lui00999
Class: Metabolism > Biosynthesis of other secondary metabolites
